A KEGG organism pathway
Organism: Pseudomonas izuensis (Prokaryotes > Bacteria > other Gammaproteobacteria > Pseudomonas)
Genes are placed on KEGG's reference pathway by orthology. The organism may not use every step.

Reaction sequence 1:
(1) Uracil <=> 5,6-Dihydrouracil. 5,6-Dihydrouracil + NAD+ <=> Uracil + NADH + H+ (R00977, EC 1.3.1.1). Catalysed by dihydropyrimidine dehydrogenase (NAD+) subunit PreT: LAB08_R32310; dihydropyrimidine dehydrogenase (NAD+) subunit PreA: preA (LAB08_R32320).
(2) 5,6-Dihydrouracil <=> 3-Ureidopropionate. 5,6-Dihydrouracil + H2O <=> 3-Ureidopropionate (R02269, EC 3.5.2.2). Catalysed by dihydropyrimidinase: hydA (LAB08_R32300).
(3) 3-Ureidopropionate => beta-Alanine. 3-Ureidopropionate + H2O <=> beta-Alanine + CO2 + Ammonia (R00905, EC 3.5.1.6). Catalysed by beta-ureidopropionase / N-carbamoyl-L-amino-acid hydrolase: LAB08_R32280, LAB08_R42420.
(4) New starting compound: Thymine <=> (R)-5,6-Dihydrothymine. (R)-5,6-Dihydrothymine + NAD+ <=> Thymine + NADH + H+ (R11026, EC 1.3.1.1). Catalysed by dihydropyrimidine dehydrogenase (NAD+) subunit PreT: LAB08_R32310; dihydropyrimidine dehydrogenase (NAD+) subunit PreA: preA.
(5) (R)-5,6-Dihydrothymine <=> (R)-3-Ureidoisobutyrate. (R)-5,6-Dihydrothymine + H2O <=> (R)-3-Ureidoisobutyrate (R03055, EC 3.5.2.2). Catalysed by dihydropyrimidinase: hydA.
(6) (R)-3-Ureidoisobutyrate => (R)-3-Amino-2-methylpropanoate. (R)-3-Ureidoisobutyrate + H2O <=> (R)-3-Amino-2-methylpropanoate + CO2 + Ammonia (R04666, EC 3.5.1.6). Catalysed by beta-ureidopropionase / N-carbamoyl-L-amino-acid hydrolase: LAB08_R32280, LAB08_R42420.

Reaction sequence 2:
(1) UDP => dUDP. dUDP + Thioredoxin disulfide + H2O <=> Thioredoxin + UDP (R02018, EC 1.17.4.1). Catalysed by ribonucleoside-diphosphate reductase alpha chain: LAB08_R47040; ribonucleoside-diphosphate reductase beta chain: LAB08_R47550.
(2) dUDP <=> dUTP. ATP + dUDP <=> ADP + dUTP (R02331, EC 2.7.4.6). Catalysed by nucleoside-diphosphate kinase: ndk (LAB08_R09260).
(3) dUTP => dUMP. dUTP + H2O <=> dUMP + Diphosphate (R02100, EC 3.6.1.23). Catalysed by dUTP diphosphatase: dut (LAB08_R59060).
(4) dUMP => dTMP. dUMP + 5,10-Methylenetetrahydrofolate <=> Dihydrofolate + dTMP (R02101, EC 2.1.1.45). Catalysed by thymidylate synthase: LAB08_R57600.
(5) dTMP => dTDP. ATP + dTMP <=> ADP + dTDP (R02094, EC 2.7.4.9). Catalysed by dTMP kinase: LAB08_R13830.
(6) dTDP <=> dTTP. ATP + dTDP <=> ADP + dTTP (R02093, EC 2.7.4.6). Catalysed by nucleoside-diphosphate kinase: ndk.

Reaction sequence 3:
(1) UMP <=> UDP. ATP + UMP <=> ADP + UDP (R00158, EC 2.7.4.22). Catalysed by uridylate kinase: pyrH (LAB08_R10860).
(2) UDP <=> UTP. ATP + UDP <=> ADP + UTP (R00156, EC 2.7.4.6). Catalysed by nucleoside-diphosphate kinase: ndk.
(3) UTP => CTP. ATP + UTP + Ammonia <=> ADP + Orthophosphate + CTP (R00571, EC 6.3.4.2). Catalysed by CTP synthase: LAB08_R11020. Alternatively: ATP + UTP + L-Glutamine + H2O <=> ADP + Orthophosphate + CTP + L-Glutamate (R00573, EC 6.3.4.2). Catalysed by CTP synthase: LAB08_R11020.
(4) CTP <=> CDP. ATP + CDP <=> ADP + CTP (R00570, EC 2.7.4.6). Catalysed by nucleoside-diphosphate kinase: ndk.

Reaction sequence 4:
(1) ADP => dADP. dADP + Thioredoxin disulfide + H2O <=> Thioredoxin + ADP (R02017, EC 1.17.4.1). Catalysed by ribonucleoside-diphosphate reductase alpha chain: LAB08_R47040; ribonucleoside-diphosphate reductase beta chain: LAB08_R47550.
(2) dADP => dATP. ATP + dADP <=> ADP + dATP (R01137, EC 2.7.4.6). Catalysed by nucleoside-diphosphate kinase: ndk.
(3) New starting compound: GDP => dGDP. dGDP + Thioredoxin disulfide + H2O <=> GDP + Thioredoxin (R02019, EC 1.17.4.1). Catalysed by ribonucleoside-diphosphate reductase alpha chain: LAB08_R47040; ribonucleoside-diphosphate reductase beta chain: LAB08_R47550.
(4) dGDP => dGTP. ATP + dGDP <=> ADP + dGTP (R01857, EC 2.7.4.6). Catalysed by nucleoside-diphosphate kinase: ndk.
(5) New starting compound: CDP => dCDP. dCDP + Thioredoxin disulfide + H2O <=> Thioredoxin + CDP (R02024, EC 1.17.4.1). Catalysed by ribonucleoside-diphosphate reductase alpha chain: LAB08_R47040; ribonucleoside-diphosphate reductase beta chain: LAB08_R47550.
(6) dCDP <=> dCTP. ATP + dCDP <=> ADP + dCTP (R02326, EC 2.7.4.6). Catalysed by nucleoside-diphosphate kinase: ndk.
(7) New starting compound: UDP => dUDP. Reaction R02018 (LAB08_R47040, LAB08_R47550), as in step 1 of reaction sequence 2.
(8) dUDP <=> dUTP. Reaction R02331 (ndk), as in step 2 of reaction sequence 2.

Reaction sequence 5:
(1) L-Glutamine => Carbamoyl phosphate. 2 ATP + L-Glutamine + HCO3- + H2O <=> 2 ADP + Orthophosphate + L-Glutamate + Carbamoyl phosphate (R00575, EC 6.3.5.5). Catalysed by carbamoyl-phosphate synthase large subunit: carB (LAB08_R06930); carbamoyl-phosphate synthase small subunit: carA (LAB08_R06920).
(2) Carbamoyl phosphate => N-Carbamoyl-L-aspartate. Carbamoyl phosphate + L-Aspartate <=> Orthophosphate + N-Carbamoyl-L-aspartate (R01397, EC 2.1.3.2). Catalysed by aspartate carbamoyltransferase catalytic subunit: LAB08_R57050.
(3) N-Carbamoyl-L-aspartate <=> (S)-Dihydroorotate. (S)-Dihydroorotate + H2O <=> N-Carbamoyl-L-aspartate (R01993, EC 3.5.2.3). Catalysed by dihydroorotase: pyrC (LAB08_R49710), LAB08_R57060.
(4) (S)-Dihydroorotate <=> Orotate. (S)-Dihydroorotate + Quinone <=> Orotate + Hydroquinone (R01868, EC 1.3.5.2). Catalysed by dihydroorotate dehydrogenase: LAB08_R16090.
(5) Orotate + 5-Phospho-alpha-D-ribose 1-diphosphate <=> Orotidine 5'-phosphate. Orotidine 5'-phosphate + Diphosphate <=> Orotate + 5-Phospho-alpha-D-ribose 1-diphosphate (R01870, EC 2.4.2.10). Catalysed by orotate phosphoribosyltransferase: pyrE (LAB08_R59090).
(6) Orotidine 5'-phosphate => UMP. Orotidine 5'-phosphate <=> UMP + CO2 (R00965, EC 4.1.1.23). Catalysed by orotidine-5'-phosphate decarboxylase: pyrF (LAB08_R13360).

Further reactions:
* Uracil => UMP. UMP + Diphosphate <=> Uracil + 5-Phospho-alpha-D-ribose 1-diphosphate (R00966, EC 2.4.2.9). Catalysed by uracil phosphoribosyltransferase: upp (LAB08_R51280); pyrimidine operon attenuation protein / uracil phosphoribosyltransferase: pyrR (LAB08_R57040).
* UMP => Uridine. UMP + H2O <=> Uridine + Orthophosphate (R00963, EC 3.1.3.5). Catalysed by 5'-nucleotidase: LAB08_R43550; 5'/3'-nucleotidase: surE (LAB08_R11120), LAB08_R40860.
* UMP => Uracil. UMP + H2O <=> Uracil + D-Ribose 5-phosphate (R12955, EC 3.2.2.10). Catalysed by pyrimidine/purine-5'-nucleotide nucleosidase: LAB08_R37650.
* Uridine <=> Uracil. Uridine + Orthophosphate <=> Uracil + alpha-D-Ribose 1-phosphate (R01876, EC 2.4.2.2). Catalysed by purine/pyrimidine-nucleoside phosphorylase: LAB08_R43000.
* dUMP => dUDP. ATP + dUMP <=> ADP + dUDP (R02098, EC 2.7.4.9). Catalysed by dTMP kinase: LAB08_R13830.
* dUMP => Deoxyuridine. dUMP + H2O <=> Deoxyuridine + Orthophosphate (R02102, EC 3.1.3.5). Catalysed by 5'-nucleotidase: LAB08_R43550; 5'/3'-nucleotidase: surE, LAB08_R40860.
* dTMP => Thymidine. dTMP + H2O <=> Thymidine + Orthophosphate (R01569, EC 3.1.3.5). Catalysed by 5'-nucleotidase: LAB08_R43550; 5'/3'-nucleotidase: surE, LAB08_R40860.
* dTMP => Thymine. dTMP + H2O <=> Thymine + 2-Deoxy-D-ribose 1-phosphate (R12956, EC 3.2.2.10). Catalysed by pyrimidine/purine-5'-nucleotide nucleosidase: LAB08_R37650.
* Thymidine <=> Thymine + 2-Deoxy-D-ribose 1-phosphate. Thymidine + Orthophosphate <=> Thymine + 2-Deoxy-D-ribose 1-phosphate (R01570, EC 2.4.2.2). Catalysed by purine/pyrimidine-nucleoside phosphorylase: LAB08_R43000.
* dTTP => dTMP. dTTP + H2O <=> dTMP + Diphosphate (R11323, EC 3.6.1.9, 3.6.1.-). Catalysed by nucleoside triphosphate diphosphatase: mazG (LAB08_R46740); nucleoside triphosphate pyrophosphatase: maf (LAB08_R07660).
* UTP => UMP. UTP + H2O <=> UMP + Diphosphate (R00662, EC 3.6.1.9, 3.6.1.-). Catalysed by nucleoside triphosphate diphosphatase: mazG; nucleoside triphosphate pyrophosphatase: maf; UTP pyrophosphatase: LAB08_R56500.
* CTP => CMP. CTP + H2O <=> CMP + Diphosphate (R00515, EC 3.6.1.9, 3.6.1.-). Catalysed by nucleoside triphosphate diphosphatase: mazG; nucleoside triphosphate pyrophosphatase: maf.
* CMP => Cytosine. CMP + H2O <=> Cytosine + D-Ribose 5-phosphate (R00510, EC 3.2.2.10). Catalysed by pyrimidine/purine-5'-nucleotide nucleosidase: LAB08_R37650.
* Cytosine => Uracil. Cytosine + H2O <=> Uracil + Ammonia (R00974, EC 3.5.4.1). Catalysed by cytosine/creatinine deaminase: codA (LAB08_R41570).
* Cytosine <=> Cytidine. Cytidine + Orthophosphate <=> Cytosine + alpha-D-Ribose 1-phosphate (R02296, EC 2.4.2.2). Catalysed by purine/pyrimidine-nucleoside phosphorylase: LAB08_R43000.
* CMP => Cytidine. CMP + H2O <=> Cytidine + Orthophosphate (R00511, EC 3.1.3.5). Catalysed by 5'-nucleotidase: LAB08_R43550; 5'/3'-nucleotidase: surE, LAB08_R40860.
* CMP <=> CDP. ATP + CMP <=> ADP + CDP (R00512, EC 2.7.4.25). Catalysed by CMP/dCMP kinase: cmk (LAB08_R14990).
* dCMP => Deoxycytidine. dCMP + H2O <=> Deoxycytidine + Orthophosphate (R01664, EC 3.1.3.5). Catalysed by 5'-nucleotidase: LAB08_R43550; 5'/3'-nucleotidase: surE, LAB08_R40860.
* dCMP <=> dCDP. ATP + dCMP <=> ADP + dCDP (R01665, EC 2.7.4.25). Catalysed by CMP/dCMP kinase: cmk.
* 2'-Deoxy-5-hydroxymethylcytidine-5'-diphosphate => 2'-Deoxy-5-hydroxymethylcytidine-5'-triphosphate. 2'-Deoxy-5-hydroxymethylcytidine-5'-diphosphate + ATP <=> 2'-Deoxy-5-hydroxymethylcytidine-5'-triphosphate + ADP (R00139, EC 2.7.4.6). Catalysed by nucleoside-diphosphate kinase: ndk.
* dCTP => dUTP. dCTP + H2O <=> dUTP + Ammonia (R02325, EC 3.5.4.13). Catalysed by dCTP deaminase: LAB08_R11510.
* 5-Methylcytosine => Thymine. 5-Methylcytosine + H2O <=> Thymine + Ammonia (R01411, EC 3.5.4.1). Catalysed by cytosine/creatinine deaminase: codA.
* 3'-UMP => Uridine. 3'-UMP + H2O <=> Uridine + Orthophosphate (R01877, EC 3.1.3.6). Catalysed by 5'/3'-nucleotidase: surE, LAB08_R40860.
* 3'-CMP => Cytidine. 3'-CMP + H2O <=> Cytidine + Orthophosphate (R02370, EC 3.1.3.6). Catalysed by 5'/3'-nucleotidase: surE, LAB08_R40860.

This pathway is Pyrimidine metabolism - Pseudomonas izuensis.
KEGG pathway piz00240
Class: Metabolism > Nucleotide metabolism

Modules complete in this genome:
* Pyrimidine degradation, uracil => beta-alanine, thymine => 3-aminoisobutanoate (M00046)
* Pyrimidine ribonucleotide biosynthesis, UMP => UDP/UTP,CDP/CTP (M00052)
* Deoxyribonucleotide biosynthesis, ADP/GDP/CDP/UDP => dATP/dGTP/dCTP/dUTP (M00053)
* Pyrimidine deoxyribonucleotide biosynthesis, UDP => dTTP (M00938)
